Organism: Zea mays
Source: MapMan bin assignment (PLAZA 5.0)

Genes assigned to this bin (1):
- LOC100384700 (nuclear cap-binding protein subunit 1)

MapMan bin: RNA processing > RNA 5'-end capping > CBP80-CBP20 mRNA Cap-Binding complex (CBC) > component CBP80
Identifier: 16.1.3.1
Parent bin: RNA processing > RNA 5'-end capping > CBP80-CBP20 mRNA Cap-Binding complex (CBC)
